Glycolysis in Pseudoalteromonas peptidolytica F12-50-A1

Class: Carbohydrate degradation. Proteins placed by automatic annotation (unreviewed entries).

Sub-pathway: D-glyceraldehyde 3-phosphate and glycerone phosphate from D-glucose
Step 2 of 4: glucose-6-phosphate isomerase (EC 5.3.1.9). Genes: pgi (PPEP_a1217, A0A8I0T3A6)
  alpha-D-glucose 6-phosphate = beta-D-fructose 6-phosphate [RHEA:11816]
Step 3 of 4: 6-phosphofructokinase (EC 2.7.1.11). Genes: pfkA (PPEP_a0210, A0A8I0MT58)
  beta-D-fructose 6-phosphate + ATP = beta-D-fructose 1,6-bisphosphate + ADP + H(+) [RHEA:16109]
Step 4 of 4: fructose-bisphosphate aldolase (EC 4.1.2.13). Genes: fbaA (PPEP_a0024, A0A8I0MT25)
  beta-D-fructose 1,6-bisphosphate = D-glyceraldehyde 3-phosphate + dihydroxyacetone phosphate [RHEA:14729]

Sub-pathway: D-glyceraldehyde 3-phosphate from glycerone phosphate
Step 1 of 1: triose-phosphate isomerase (EC 5.3.1.1). Genes: tpiA (PPEP_a1006, A0A8I0MVN6)
  D-glyceraldehyde 3-phosphate = dihydroxyacetone phosphate [RHEA:18585]

Sub-pathway: pyruvate from D-glyceraldehyde 3-phosphate
Step 2 of 5: phosphoglycerate kinase (EC 2.7.2.3). Genes: pgk (PPEP_a0022, A0A8I0MSW1)
  (2R)-3-phosphoglycerate + ATP = (2R)-3-phospho-glyceroyl phosphate + ADP [RHEA:14801]
Step 3 of 5: phosphoglycerate mutase (2,3-diphosphoglycerate-dependent) (EC 5.4.2.11); phosphoglycerate mutase (2,3-diphosphoglycerate-independent) (EC 5.4.2.12). Genes: gpmI (PPEP_a0052, A0A8I0MU31)
  (2R)-2-phosphoglycerate = (2R)-3-phosphoglycerate [RHEA:15901]
Step 4 of 5: phosphopyruvate hydratase (EC 4.2.1.11). Genes: eno (PPEP_a3078, A0A8I0T425)
  (2R)-2-phosphoglycerate = phosphoenolpyruvate + H2O [RHEA:10164]
Step 5 of 5: pyruvate kinase (EC 2.7.1.40). Genes: pyk (PPEP_a1421, A0A8I0MVY1)
  pyruvate + ATP = phosphoenolpyruvate + ADP + H(+) [RHEA:18157]
